Pathway: Xylene degradation - Marixanthomonas sp. SCSIO 43207
KEGG pathway marx00622
Organism: Marixanthomonas sp. SCSIO 43207 (Prokaryotes > Bacteria > Bacteroidota > Marixanthomonas)
Derived from the reference map by orthology, which does not show that the pathway is active here.
Class: Metabolism > Xenobiotics biodegradation and metabolism

## Reactions
* 2-Hydroxy-5-methyl-cis,cis-muconic semialdehyde => 2-Hydroxy-5-methyl-cis,cis-muconate. 2-Hydroxy-5-methyl-cis,cis-muconic semialdehyde + NAD+ + H2O <=> 2-Hydroxy-5-methyl-cis,cis-muconate + NADH + H+ (R05353, EC 1.2.1.85). Catalysed by aminomuconate-semialdehyde/2-hydroxymuconate-6-semialdehyde dehydrogenase: INR76_01215.
* Toluate => cis-1,2-Dihydroxy-4-methylcyclohexa-3,5-diene-1-carboxylate. Toluate + Oxygen + NADH + H+ <=> cis-1,2-Dihydroxy-4-methylcyclohexa-3,5-diene-1-carboxylate + NAD+ (R05290, EC 1.14.12.-). Catalysed by benzoate/toluate 1,2-dioxygenase reductase component: INR76_06500.
* o-Toluate => 1,2-Dihydroxy-6-methylcyclohexa-3,5-dienecarboxylate. o-Toluate + Oxygen + NADH + H+ <=> 1,2-Dihydroxy-6-methylcyclohexa-3,5-dienecarboxylate + NAD+ (R05428, EC 1.14.12.-). Catalysed by benzoate/toluate 1,2-dioxygenase reductase component: INR76_06500.
* m-Methylbenzoate => 1,6-Dihydroxy-5-methylcyclohexa-2,4-dienecarboxylate. m-Methylbenzoate + NADH + Oxygen + H+ <=> 1,6-Dihydroxy-5-methylcyclohexa-2,4-dienecarboxylate + NAD+ (R05665, EC 1.14.12.-). Catalysed by benzoate/toluate 1,2-dioxygenase reductase component: INR76_06500.
* Toluate => cis-1,2-Dihydroxy-4-methylcyclohexa-3,5-diene-1-carboxylate. Toluate + Oxygen + NADPH + H+ <=> cis-1,2-Dihydroxy-4-methylcyclohexa-3,5-diene-1-carboxylate + NADP+ (R05291, EC 1.14.12.-). Catalysed by benzoate/toluate 1,2-dioxygenase reductase component: INR76_06500.
